Isopentenyl diphosphate biosynthesis via mevalonate pathway in Balaenoptera musculus

Class: Isoprenoid biosynthesis. Proteins placed by automatic annotation (unreviewed entries).

Sub-pathway: isopentenyl diphosphate from (R)-mevalonate
Step 1 of 3: mevalonate kinase (EC 2.7.1.36). Genes: MVK (A0A8B8V4K2)
  (R)-mevalonate + ATP = (R)-5-phosphomevalonate + ADP + H(+) [RHEA:17065]
Step 2 of 3: phosphomevalonate kinase (EC 2.7.4.2). Genes: PMVK (A0A8B8W6X6)
  (R)-5-phosphomevalonate + ATP = (R)-5-diphosphomevalonate + ADP [RHEA:16341]

Not placed at a step:
Other members. Genes: PMVK (A0A8B8W865)
